Glutathione metabolism - Wolinella succinogenes
KEGG pathway wsu00480
Organism: Wolinella succinogenes (Prokaryotes > Bacteria > Campylobacterota > Wolinella)
The steps and any description are KEGG's general ones. This genome's genes are matched to them by orthology.
Class: Metabolism > Metabolism of other amino acids

Reactions:
  Cys-Gly => Glycine + L-Cysteine. Cys-Gly + H2O <=> L-Cysteine + Glycine (R00899, EC 3.4.11.1, 3.4.13.-). Catalysed by leucyl aminopeptidase: PEPA (WS1353); dipeptidase D: WS1509.
  R-S-Cysteinylglycine => S-Substituted L-cysteine + Glycine. R-S-Cysteinylglycine + H2O <=> S-Substituted L-cysteine + Glycine (R04951, EC 3.4.11.1, 3.4.13.-). Catalysed by leucyl aminopeptidase: PEPA; dipeptidase D: WS1509.
  NADP+ => NADPH. Isocitrate + NADP+ <=> 2-Oxoglutarate + CO2 + NADPH + H+ (R00267, EC 1.1.1.42). Catalysed by isocitrate dehydrogenase: WS1454.
  Putrescine => Spermidine. S-Adenosylmethioninamine + Putrescine <=> 5'-Methylthioadenosine + Spermidine (R01920, EC 2.5.1.16). Catalysed by spermidine synthase: WS2148.
  Cadaverine => Aminopropylcadaverine. S-Adenosylmethioninamine + Cadaverine <=> 5'-Methylthioadenosine + Aminopropylcadaverine (R08359, EC 2.5.1.16). Catalysed by spermidine synthase: WS2148.

Compounds on the reference map, across all species:
NADPH; NADP+; Acetyl-CoA; L-Glutamate; Glycine; Glutathione; Ascorbate; L-Ornithine; L-Cysteine; Glutathione disulfide; Putrescine; L-Amino acid; Spermidine; gamma-L-Glutamyl-L-cysteine; Spermine; RX; Cys-Gly; Cadaverine; 5-Oxoproline; Trypanothione; R-S-Glutathione; Trypanothione disulfide; Bis-gamma-glutamylcystine; (5-L-Glutamyl)-L-amino acid; Dehydroascorbate; S-Substituted L-cysteine; S-Substituted N-acetyl-L-cysteine; R-S-Cysteinylglycine; Glutathionylspermidine; Glutathionylspermine; Bis(glutathionyl)spermine; Bis(glutathionyl)spermine disulfide; Aminopropylcadaverine; Glutathionylaminopropylcadaverine; Homotrypanothione; Homotrypanothione disulfide; Tryparedoxin; Tryparedoxin disulfide

Related pathways:
  Arginine biosynthesis; Alanine, aspartate and glutamate metabolism; Cysteine and methionine metabolism; Cyanoamino acid metabolism
